One subsystem of AGORA2 Bittarella massiliensis GD6, a genome-scale metabolic model of Bittarella massiliensis GD6, version 2.01: 6 reactions and 7 genes.

1. Alanine Racemase, EC 5.1.1.1
   L-alanine <=> D-alanine  (cytosol)
   Genes: BN3266_RS05565 or BN3266_RS00240
   Rhea 20252; KEGG R00401; MetaNetX MNXR95693

2. D-alanine--D-alanine ligase (EC 6.3.2.4)
   2 D-alanine + ATP => ADP + D-Alanyl-D-alanine + proton + hydrogenphosphate  (cytosol)
   MetaNetX MNXR614

3. Argininosuccinate Lyase, EC 4.3.2.1
   N(omega)-(L-Arginino)succinate <=> L-arginine + Fumarate  (cytosol)
   Genes: BN3266_RS05725
   Rhea 24023; KEGG R01086; MetaNetX MNXR95948

4. asparagine synthetase, EC 6.3.1.1
   L-aspartate + ATP + Ammonium => AMP + L-asparagine + proton + Diphosphate  (cytosol)
   Genes: BN3266_RS05070
   MetaNetX MNXR81756

5. L-aspartase, EC 4.3.1.1
   L-aspartate => Fumarate + Ammonium  (cytosol)
   Genes: BN3266_RS09940
   Rhea 16604; KEGG R00490; MetaNetX MNXR96099

6. Aspartate Transaminase, EC 2.6.1.1
   2-Oxoglutarate + L-aspartate <=> L-glutamate + Oxaloacetate  (cytosol)
   Genes: BN3266_RS02765 or BN3266_RS08770
   Rhea 21827; KEGG R00355; MetaNetX MNXR96079

Genes: BN3266_RS05565, BN3266_RS00240, BN3266_RS05725, BN3266_RS05070, BN3266_RS09940, BN3266_RS02765, BN3266_RS08770

Subsystem: Alanine and aspartate metabolism